# Protein biosynthesis > ribosome biogenesis > large ribosomal subunit (LSU) > LSU proteome > component RPL21

Organism: Sorghum bicolor
Source: MapMan bin assignment (PLAZA 5.0)

Genes assigned to this bin (2):
- LOC8059262 (60S ribosomal protein L21-2)
- LOC8080587 (60S ribosomal protein L21-2)

Identifier: 17.1.2.1.21
Parent bin: Protein biosynthesis > ribosome biogenesis > large ribosomal subunit (LSU) > LSU proteome
